Pathway: Dioxin degradation - Paraburkholderia terrae
KEGG pathway pter00621
Organism: Paraburkholderia terrae (Prokaryotes > Bacteria > Betaproteobacteria > Paraburkholderia)
The steps and any description are KEGG's general ones. This genome's genes are matched to them by orthology.
Class: Metabolism > Xenobiotics biodegradation and metabolism

Dioxins and dioxin-like compounds, including PCDDs, PCDFs and PCBs, are persistent organic pollutants (POPs) that are resistant to environmental degradation. However, POPs can be degraded by certain microorganisms with acquisition of a novel set of enzymes, such as biphenyl degradation by Paraburkholderia xenovorans LB400 involving four novel enzymes encoded in operon-like structures. DDT, another POP, and carbazol are also known to be degraded in similar pathways.

Reactions
- 2-Hydroxy-2,4-pentadienoate => 4-Hydroxy-2-oxopentanoate. 2-Hydroxy-2,4-pentadienoate + H2O <=> 4-Hydroxy-2-oxopentanoate (R02601, EC 4.2.1.80). Catalysed by 2-keto-4-pentenoate hydratase: C2L65_38865.
- 4-Hydroxy-2-oxopentanoate => Pyruvate + Acetaldehyde. Acetaldehyde + Pyruvate <=> 4-Hydroxy-2-oxopentanoate (R00750, EC 4.1.3.39). Catalysed by 4-hydroxy 2-oxovalerate aldolase: dmpG (C2L65_38855).
- Acetaldehyde => Acetyl-CoA. Acetaldehyde + CoA + NAD+ <=> Acetyl-CoA + NADH + H+ (R00228, EC 1.2.1.10). Catalysed by acetaldehyde dehydrogenase: C2L65_38860.
- 2-Hydroxymuconate <=> gamma-Oxalocrotonate (R03966, EC 5.3.2.6). Catalysed by 4-oxalocrotonate tautomerase: C2L65_07075, C2L65_21045, C2L65_29990, C2L65_37945, C2L65_37950, C2L65_38005.
- gamma-Oxalocrotonate => 2-Hydroxy-2,4-pentadienoate. gamma-Oxalocrotonate <=> 2-Hydroxy-2,4-pentadienoate + CO2 (R02602, EC 4.1.1.77). Catalysed by 2-oxo-3-hexenedioate decarboxylase: C2L65_38850.

Compounds on the reference map, across all species
Pyruvate; Acetyl-CoA; Acetaldehyde; Catechol; Anthranilate; Benzoate; 2-Hydroxy-2,4-pentadienoate; Salicylate; 2-Hydroxy-6-oxo-6-phenylhexa-2,4-dienoate; 4-Chlorobenzoate; 2-Hydroxymuconate; Biphenyl-2,3-diol; 4-Chlorophenylacetate; gamma-Oxalocrotonate; 2,2',3-Trihydroxybiphenyl; 4-Hydroxy-2-oxopentanoate; 1,1-Dichloro-2,2-bis(4-chlorophenyl)ethylene; DDT; 4-Chlorobiphenyl; cis-2,3-Dihydro-2,3-dihydroxy-4'-chlorobiphenyl; 2,3-Dihydroxy-4'-chlorobiphenyl; 2-Hydroxy-6-oxo-6-(4'-chlorophenyl)-hexa-2,4-dienoate; Biphenyl; cis-2,3-Dihydro-2,3-dihydroxybiphenyl; 1,1-Dichloro-2-(dihydroxy-4'-chlorophenyl)-2-(4'-chlorophenyl)ethylene; 6-Oxo-2-hydroxy-7-(4'-chlorophenyl)-3,8,8-trichloroocta-2E,4E,7E-trienoate; 2-(4'-Chlorophenyl)-3,3-dichloropropenoate; 2,3,7,8-Tetrachlorodibenzodioxin; Dibenzofuran; 2-Hydroxy-6-oxo-6-(2-hydroxyphenyl)-hexa-2,4-dienoate; Dibenzo-p-dioxin; 2,2',3-Trihydroxydiphenylether; 2-Hydroxy-6-oxo-6-(2-hydroxyphenoxy)-hexa-2,4-dienoate; Carbazole; 2'-Aminobiphenyl-2,3-diol; 2-Hydroxy-6-oxo-(2'-aminophenyl)-hexa-2,4-dienoate; 3,4,3',4'-Tetrachlorobiphenyl; 2-Hydroxy-3-chloropenta-2,4-dienoate; 3,3',4,4',5-Pentachlorobiphenyl; 1,2,3,7,8-Pentachlorodibenzodioxin; 1,2,3,4,7,8-Hexachlorodibenzodioxin; 1,2,3,6,7,8-Hexachlorodibenzodioxin; 1,2,3,7,8,9-Hexachlorodibenzodioxin; 1,2,3,4,6,7,8-Heptachlorodibenzodioxin; 2,3,7,8-Tetrachlorodibenzofuran; 1,2,3,7,8-Pentachlorodibenzofuran; 2,3,4,7,8-Pentachlorodibenzofuran; 1,2,3,4,7,8-Hexachlorodibenzofuran; 1,2,3,7,8,9-Hexachlorodibenzofuran; 1,2,3,6,7,8-Hexachlorodibenzofuran; 2,3,4,6,7,8-Hexachlorodibenzofuran; 1,2,3,4,6,7,8-Heptachlorodibenzofuran; 1,2,3,4,7,8,9-Heptachlorodibenzofuran; 1,2,3,4,6,7,8,9-Octachlorodibenzofuran; 3,4,4',5-Tetrachlorobiphenyl; 3,4,5,3',4',5'-Hexachlorobiphenyl; 2,3,4,3',4'-Pentachlorobiphenyl; 2,3,4,4',5-Pentachlorobiphenyl; 2,3',4,4',5-Pentachlorobiphenyl; 2,3',4,4',5'-Pentachlorobiphenyl; 2,3,3',4,4',5-Hexachlorobiphenyl; 2,3,3',4,4',5'-Hexachlorobiphenyl; 2,3',4,4',5,5'-Hexachlorobiphenyl; 2,3,3',4,4',5,5'-Heptachlorobiphenyl; 1,2,3,4,6,7,8,9-Octachlorodibenzo-p-dioxin; cis-3-[2,2-Dichloro-1-(4-chlorophenyl)vinyl]-6-chlorocyclohexa-3,5-diene-1,2-diol

Related pathways
- Citrate cycle (TCA cycle); Tyrosine metabolism; Benzoate degradation; Fluorobenzoate degradation; Pyruvate metabolism; Aminobenzoate degradation
